Coenzyme F420 biosynthesis in Pseudonocardia broussonetiae

Class: Cofactor biosynthesis. Proteins placed by automatic annotation (unreviewed entries).

Member: phosphoenolpyruvate guanylyltransferase (EC 2.7.7.105). Genes: cofC (HOP40_15245, A0A6M6JJB1)
  phosphoenolpyruvate + GTP + H(+) = enolpyruvoyl-2-diphospho-5'-guanosine + diphosphate [RHEA:30519]
